# Vesicle trafficking > exocytic trafficking > secretory vesicle trafficking > membrane trafficking factor (GFS9)

Organism: Helianthus annuus
Source: MapMan bin assignment (PLAZA 5.0)

Genes assigned to this bin (3):
- HanXRQChr03g0065421
- HanXRQChr03g0065441
- HanXRQChr09g0245381

Identifier: 22.5.3.1
Parent bin: Vesicle trafficking > exocytic trafficking > secretory vesicle trafficking
